Protein translocation > chloroplast > outer envelope insertion system
Tarenaya hassleriana, MapMan bin assignment (PLAZA 5.0)

Identifier: 23.1.1
Parent bin: Protein translocation > chloroplast
Child terms with annotated genes: Protein translocation > chloroplast > outer envelope insertion system > chaperone (AKR2) (2)

Protein translocation > chloroplast > outer envelope insertion system > chaperone (AKR2) (2):
- THA.LOC104804301
- THA.LOC104807416
